Organism: Massariosphaeria phaeospora. Proteins placed by automatic annotation (unreviewed entries).

Sub-pathway: succinate from succinyl-CoA (ligase route)
Step 1 of 1: succinate--CoA ligase (ADP-forming) (EC 6.2.1.5). Genes: BDV95DRAFT_606584 (A0A7C8M8L1), BDV95DRAFT_598834 (A0A7C8MGJ6)
  succinate + ATP + CoA = succinyl-CoA + ADP + phosphate [RHEA:17661]

Sub-pathway: fumarate from succinate (eukaryal route)
Step 1 of 1: succinate dehydrogenase (EC 1.3.5.1). Genes: BDV95DRAFT_498066 (A0A7C8I6I6), BDV95DRAFT_556050 (A0A7C8MIP5)
  a quinone + succinate = fumarate + a quinol [RHEA:40523]

Pathway: tricarboxylic acid cycle (carbohydrate metabolism) in Massariosphaeria phaeospora.
